A KEGG organism pathway
Organism: Aquifex aeolicus (Prokaryotes > Bacteria > Aquificota > Aquifex)
Projected from a reference pathway through KEGG orthologs, so not all of it need apply to this organism.

[Reactions]
* Phenylpyruvate <=> L-Phenylalanine. L-Phenylalanine + 2-Oxoglutarate <=> Phenylpyruvate + L-Glutamate (R00694, EC 2.6.1.1, 2.6.1.9). Catalysed by aspartate aminotransferase: aspC1 (aq_1969); histidinol-phosphate aminotransferase: hisC (aq_2084).

This pathway is Phenylalanine metabolism - Aquifex aeolicus.
KEGG pathway aae00360
Class: Metabolism > Amino acid metabolism
